Pathway: Glycolysis / Gluconeogenesis - Candidatus Protochlamydia amoebophila
KEGG pathway pcu00010
Organism: Candidatus Protochlamydia amoebophila (Prokaryotes > Bacteria > Chlamydiota > Protochlamydia)
Genes are placed on KEGG's reference pathway by orthology. The organism may not use every step.
Class: Metabolism > Carbohydrate metabolism

Glycolysis is the process of converting glucose into pyruvate and generating small amounts of ATP (energy) and NADH (reducing power). It is a central pathway that produces important precursor metabolites: six-carbon compounds of glucose-6P and fructose-6P and three-carbon compounds of glycerone-P, glyceraldehyde-3P, glycerate-3P, phosphoenolpyruvate, and pyruvate. Acetyl-CoA, another important precursor metabolite, is produced by oxidative decarboxylation of pyruvate. When the enzyme genes of this pathway are examined in completely sequenced genomes, the reaction steps of three-carbon compounds from glycerone-P to pyruvate form a conserved core module, which is found in almost all organisms and which sometimes contains operon structures in bacterial genomes. Gluconeogenesis is a synthesis pathway of glucose from noncarbohydrate precursors. It is essentially a reversal of glycolysis with minor variations of alternative paths.

## Glycolysis, core module involving three-carbon compounds (module M00002, complete in this genome)
1) Glycerone phosphate <=> D-Glyceraldehyde 3-phosphate. D-Glyceraldehyde 3-phosphate <=> Glycerone phosphate (R01015, EC 5.3.1.1). Catalysed by triosephosphate isomerase (TIM): PC_RS03855.
2) D-Glyceraldehyde 3-phosphate <=> 3-Phospho-D-glyceroyl phosphate. D-Glyceraldehyde 3-phosphate + Orthophosphate + NAD+ <=> 3-Phospho-D-glyceroyl phosphate + NADH + H+ (R01061, EC 1.2.1.12). Catalysed by glyceraldehyde 3-phosphate dehydrogenase (phosphorylating): PC_RS02125.
3) 3-Phospho-D-glyceroyl phosphate <=> 3-Phospho-D-glycerate. ATP + 3-Phospho-D-glycerate <=> ADP + 3-Phospho-D-glyceroyl phosphate (R01512, EC 2.7.2.3). Catalysed by phosphoglycerate kinase: PC_RS01160.
4) 3-Phospho-D-glycerate <=> 2-Phospho-D-glycerate. 2-Phospho-D-glycerate <=> 3-Phospho-D-glycerate (R01518, EC 5.4.2.11). Catalysed by 2,3-bisphosphoglycerate-dependent phosphoglycerate mutase: PC_RS00790; 2,3-bisphosphoglycerate-dependent phosphoglycerate mutase: PC_RS08965.
5) 2-Phospho-D-glycerate <=> Phosphoenolpyruvate. 2-Phospho-D-glycerate <=> Phosphoenolpyruvate + H2O (R00658, EC 4.2.1.11). Catalysed by enolase 1/2/3: PC_RS00705.
6) Phosphoenolpyruvate => Pyruvate. ATP + Pyruvate <=> ADP + Phosphoenolpyruvate (R00200, EC 2.7.1.40). Catalysed by pyruvate kinase: PC_RS07830.

## Pyruvate oxidation, pyruvate => acetyl-CoA (module M00307, complete in this genome)
1) Pyruvate + Thiamin diphosphate => 2-(alpha-Hydroxyethyl)thiamine diphosphate. Pyruvate + Thiamin diphosphate <=> 2-(alpha-Hydroxyethyl)thiamine diphosphate + CO2 (R00014, EC 1.2.4.1). Catalysed by pyruvate dehydrogenase E1 component subunit alpha: PC_RS08300; pyruvate dehydrogenase E1 component subunit beta: PC_RS08295.
2) 2-(alpha-Hydroxyethyl)thiamine diphosphate + Enzyme N6-(lipoyl)lysine <=> [Dihydrolipoyllysine-residue acetyltransferase] S-acetyldihydrolipoyllysine + Thiamin diphosphate (R03270, EC 1.2.4.1). Catalysed by pyruvate dehydrogenase E1 component subunit alpha: PC_RS08300; pyruvate dehydrogenase E1 component subunit beta: PC_RS08295.
3) [Dihydrolipoyllysine-residue acetyltransferase] S-acetyldihydrolipoyllysine <=> Acetyl-CoA + Enzyme N6-(dihydrolipoyl)lysine. Acetyl-CoA + Enzyme N6-(dihydrolipoyl)lysine <=> CoA + [Dihydrolipoyllysine-residue acetyltransferase] S-acetyldihydrolipoyllysine (R02569, EC 2.3.1.12). Catalysed by pyruvate dehydrogenase E2 component (dihydrolipoyllysine-residue acetyltransferase): PC_RS08290.
  Alternative to steps 1-3: Pyruvate => Acetyl-CoA. Pyruvate + CoA + NAD+ <=> Acetyl-CoA + CO2 + NADH + H+ (R00209, EC 1.2.1.104). Catalysed by pyruvate dehydrogenase E1 component subunit alpha: PC_RS08300; pyruvate dehydrogenase E1 component subunit beta: PC_RS08295; dihydrolipoyl dehydrogenase: PC_RS00745, PC_RS05250; pyruvate dehydrogenase E2 component (dihydrolipoyllysine-residue acetyltransferase): PC_RS08290.
4) Enzyme N6-(dihydrolipoyl)lysine <=> Enzyme N6-(lipoyl)lysine. Enzyme N6-(dihydrolipoyl)lysine + NAD+ <=> Enzyme N6-(lipoyl)lysine + NADH + H+ (R07618, EC 1.8.1.4). Catalysed by dihydrolipoyl dehydrogenase: PC_RS00745, PC_RS05250.

## Glycolysis (Embden-Meyerhof pathway), glucose => pyruvate (module M00001, partly present)
1) alpha-D-Glucose => alpha-D-Glucose 6-phosphate. ATP + alpha-D-Glucose <=> ADP + alpha-D-Glucose 6-phosphate (R01786, EC 2.7.1.2). Catalysed by glucokinase: PC_RS04510.
2) alpha-D-Glucose 6-phosphate <=> D-Fructose 6-phosphate (R13199, EC 5.3.1.9). Catalysed by glucose-6-phosphate isomerase: PC_RS03760.
3) D-Fructose 6-phosphate => D-Fructose 1,6-bisphosphate. Reaction R00756 or R05805. No gene is listed for this step.
4) D-Fructose 1,6-bisphosphate <=> Glycerone phosphate + D-Glyceraldehyde 3-phosphate (R01068, EC 4.1.2.13). Catalysed by fructose-bisphosphate aldolase, class I: PC_RS04500.
5) Glycerone phosphate <=> D-Glyceraldehyde 3-phosphate. Reaction R01015 (PC_RS03855), as in step 1 of module M00002.
6) D-Glyceraldehyde 3-phosphate <=> 3-Phospho-D-glyceroyl phosphate. Reaction R01061 (PC_RS02125), as in step 2 of module M00002.
7) 3-Phospho-D-glyceroyl phosphate <=> 3-Phospho-D-glycerate. Reaction R01512 (PC_RS01160), as in step 3 of module M00002.
8) 3-Phospho-D-glycerate <=> 2-Phospho-D-glycerate. Reaction R01518 (PC_RS00790, PC_RS08965), as in step 4 of module M00002.
9) 2-Phospho-D-glycerate <=> Phosphoenolpyruvate. Reaction R00658 (PC_RS00705), as in step 5 of module M00002.
10) Phosphoenolpyruvate => Pyruvate. Reaction R00200 (PC_RS07830), as in step 6 of module M00002.

## Gluconeogenesis, oxaloacetate => fructose-6P (module M00003, partly present)
1) Oxaloacetate => Phosphoenolpyruvate. GTP + Oxaloacetate <=> GDP + Phosphoenolpyruvate + CO2 (R00431, EC 4.1.1.32). Catalysed by phosphoenolpyruvate carboxykinase (GTP): PC_RS06580. Alternatively: ITP + Oxaloacetate <=> IDP + Phosphoenolpyruvate + CO2 (R00726, EC 4.1.1.32). Catalysed by phosphoenolpyruvate carboxykinase (GTP): PC_RS06580.
2) Phosphoenolpyruvate <=> 2-Phospho-D-glycerate. Reaction R00658 (PC_RS00705), as in step 5 of module M00002.
3) 2-Phospho-D-glycerate <=> 3-Phospho-D-glycerate. Reaction R01518 (PC_RS00790, PC_RS08965), as in step 4 of module M00002.
4) 3-Phospho-D-glycerate <=> 3-Phospho-D-glyceroyl phosphate. Reaction R01512 (PC_RS01160), as in step 3 of module M00002.
5) 3-Phospho-D-glyceroyl phosphate <=> D-Glyceraldehyde 3-phosphate. Reaction R01061 (PC_RS02125), as in step 2 of module M00002.
6) D-Glyceraldehyde 3-phosphate <=> Glycerone phosphate. Reaction R01015 (PC_RS03855), as in step 1 of module M00002.
7) Glycerone phosphate + D-Glyceraldehyde 3-phosphate <=> D-Fructose 1,6-bisphosphate. Reaction R01068 (PC_RS04500), as in step 4 of module M00001.
8) D-Fructose 1,6-bisphosphate => D-Fructose 6-phosphate. Reaction R00762. No gene is listed for this step.

## Further reactions
  beta-D-Glucose => beta-D-Glucose 6-phosphate. ATP + beta-D-Glucose <=> ADP + beta-D-Glucose 6-phosphate (R01600, EC 2.7.1.2). Catalysed by glucokinase: PC_RS04510.
  alpha-D-Glucose 6-phosphate <=> beta-D-Glucose 6-phosphate (R02739, EC 5.3.1.9). Catalysed by glucose-6-phosphate isomerase: PC_RS03760.
  alpha-D-Glucose 6-phosphate <=> beta-D-Fructose 6-phosphate (R02740, EC 5.3.1.9). Catalysed by glucose-6-phosphate isomerase: PC_RS03760.
  D-Fructose 6-phosphate <=> D-Fructose 1,6-bisphosphate. Diphosphate + D-Fructose 6-phosphate <=> Orthophosphate + D-Fructose 1,6-bisphosphate (R00764, EC 2.7.1.90). Catalysed by diphosphate-dependent phosphofructokinase: PC_RS04245.
  Ethanol <=> Acetaldehyde. Ethanol + NADP+ <=> Acetaldehyde + NADPH + H+ (R00746, EC 1.1.1.2). Catalysed by alcohol dehydrogenase (NADP+): PC_RS03795.

## Modules complete in this genome
  Glycolysis, core module involving three-carbon compounds (M00002)
  Pyruvate oxidation, pyruvate => acetyl-CoA (M00307)
